Fatty acid beta-oxidation in Fistulifera solaris

Class: Lipid metabolism. Proteins placed by automatic annotation (unreviewed entries).

Member: long-chain-acyl-CoA dehydrogenase (EC 1.3.8.8); medium-chain acyl-CoA dehydrogenase (EC 1.3.8.7). Genes: FisN_16Lh297 (A0A1Z5KNV1), FisN_16Hh297 (A0A1Z5KSI2)
  a long-chain 2,3-saturated fatty acyl-CoA + oxidized [electron-transfer flavoprotein] + H(+) = a long-chain (2E)-enoyl-CoA + reduced [electron-transfer flavoprotein] [RHEA:17721]
  a medium-chain 2,3-saturated fatty acyl-CoA + oxidized [electron-transfer flavoprotein] + H(+) = a medium-chain (2E)-enoyl-CoA + reduced [electron-transfer flavoprotein] [RHEA:14477]
Other members. Genes: FisN_8Lh286 (A0A1Z5JNT2), FisN_8Hh286 (A0A1Z5JYG3), FisN_21Lh275 (A0A1Z5KE84), FisN_21Hh275 (A0A1Z5KP73)
